Ergothioneine biosynthesis in Mycolicibacterium poriferae

Class: Amino-acid biosynthesis. Proteins placed by automatic annotation (unreviewed entries).

Member: glutamate--cysteine ligase (EC 6.3.2.2). Genes: egtA (MPOR_01150, A0A6N4V430)
  L-cysteine + L-glutamate + ATP = gamma-L-glutamyl-L-cysteine + ADP + phosphate + H(+) [RHEA:13285]
Member: L-histidine N(alpha)-methyltransferase (EC 2.1.1.44). Genes: egtD (MPOR_01120, A0A6N4V0Y2)
  L-histidine + 3 S-adenosyl-L-methionine = hercynine + 3 S-adenosyl-L-homocysteine + 3 H(+) [RHEA:38471]
Member: gamma-glutamyl hercynylcysteine S-oxide synthase (EC 1.14.99.50). Genes: egtB (MPOR_01140, A0A6N4V522)
  gamma-L-glutamyl-L-cysteine + hercynine + O2 = gamma-L-glutamyl-hercynylcysteine S-oxide + H2O [RHEA:42672]
Member: hercynylcysteine S-oxide lyase (EC 4.4.1.36). Genes: egtE (MPOR_01110, A0A6N4V2F2)
  S-(hercyn-2-yl)-L-cysteine S-oxide + AH2 + H(+) = ergothioneine + pyruvate + A + NH4(+) [RHEA:42688]
